L-tryptophan biosynthesis in Roseimicrobium gellanilyticum

Class: Amino-acid biosynthesis. Proteins placed by automatic annotation (unreviewed entries).

Sub-pathway: L-tryptophan from chorismate
Step 1 of 5: anthranilate synthase (EC 4.1.3.27). Genes: trpE (DES53_117108, A0A366H375)
  chorismate + L-glutamine = anthranilate + pyruvate + L-glutamate + H(+) [RHEA:21732]
Step 2 of 5: anthranilate phosphoribosyltransferase (EC 2.4.2.18). Genes: trpD (DES53_11399, A0A366H7K3)
  N-(5-phospho-beta-D-ribosyl)anthranilate + diphosphate = 5-phospho-alpha-D-ribose 1-diphosphate + anthranilate [RHEA:11768]
Step 3 of 5: phosphoribosylanthranilate isomerase (EC 5.3.1.24). Genes: trpF (DES53_107353, A0A366HHI5)
  N-(5-phospho-beta-D-ribosyl)anthranilate = 1-(2-carboxyphenylamino)-1-deoxy-D-ribulose 5-phosphate [RHEA:21540]
Step 4 of 5: indole-3-glycerol-phosphate synthase (EC 4.1.1.48). Genes: trpC (DES53_102219, A0A366HT15)
  1-(2-carboxyphenylamino)-1-deoxy-D-ribulose 5-phosphate + H(+) = (1S,2R)-1-C-(indol-3-yl)glycerol 3-phosphate + CO2 + H2O [RHEA:23476]
Step 5 of 5: tryptophan synthase (EC 4.2.1.20). Genes: trpA (DES53_104454, A0A366HN76), trpB (DES53_105300, A0A366HNT9)
  (1S,2R)-1-C-(indol-3-yl)glycerol 3-phosphate + L-serine = D-glyceraldehyde 3-phosphate + L-tryptophan + H2O [RHEA:10532]
